MapMan bin: Chromatin organisation > nucleosome remodeling > SWI/SNF chromatin remodeling complexes > BAF-type modules
Species: Eragrostis curvula
Database: MapMan bin assignment (PLAZA 5.0)
Identifier: 12.4.1.2
Parent bin: Chromatin organisation > nucleosome remodeling > SWI/SNF chromatin remodeling complexes
Child terms with annotated genes: Chromatin organisation > nucleosome remodeling > SWI/SNF chromatin remodeling complexes > BAF-type modules > component AN3/GIF (1); Chromatin organisation > nucleosome remodeling > SWI/SNF chromatin remodeling complexes > BAF-type modules > component BRD (5); Chromatin organisation > nucleosome remodeling > SWI/SNF chromatin remodeling complexes > BAF-type modules > component BCL7B (4); Chromatin organisation > nucleosome remodeling > SWI/SNF chromatin remodeling complexes > BAF-type modules > component GLTSCR (3)

Chromatin organisation > nucleosome remodeling > SWI/SNF chromatin remodeling complexes > BAF-type modules > component AN3/GIF (1):
EJB05_04701

Chromatin organisation > nucleosome remodeling > SWI/SNF chromatin remodeling complexes > BAF-type modules > component BRD (5):
EJB05_43849, EJB05_08135, EJB05_43815, EJB05_12355, EJB05_12328

Chromatin organisation > nucleosome remodeling > SWI/SNF chromatin remodeling complexes > BAF-type modules > component BCL7B (4):
EJB05_49758, EJB05_56399, EJB05_49768, EJB05_44685

Chromatin organisation > nucleosome remodeling > SWI/SNF chromatin remodeling complexes > BAF-type modules > component GLTSCR (3):
EJB05_01743 EJB05_39242 EJB05_43315
